Urea degradation in Aspergillus sclerotialis

Class: Nitrogen metabolism. Proteins placed by automatic annotation (unreviewed entries).

Sub-pathway: CO(2) and NH(3) from urea (urease route)
Step 1 of 1: urease (EC 3.5.1.5). Genes: PHISCL_03860 (A0A3A2ZKU0), PHISCL_04374 (A0A3A2ZL62)
  urea + 2 H2O + H(+) = hydrogencarbonate + 2 NH4(+) [RHEA:20557]
